Coenzyme F0 biosynthesis in Nocardia colli

Class: Cofactor biosynthesis. Proteins placed by automatic annotation (unreviewed entries).

Member: 5-amino-6-(D-ribitylamino)uracil--L-tyrosine 4-hydroxyphenyl transferase (EC 2.5.1.147); 7,8-didemethyl-8-hydroxy-5-deazariboflavin synthase (EC 4.3.1.32). Genes: F3087_13815 (A0A5N0EH34)
  5-amino-6-(D-ribitylamino)uracil + L-tyrosine + S-adenosyl-L-methionine = 5-amino-5-(4-hydroxybenzyl)-6-(D-ribitylimino)-5,6-dihydrouracil + 2-iminoacetate + 5'-deoxyadenosine + L-methionine + H(+) [RHEA:55200]
  5-amino-5-(4-hydroxybenzyl)-6-(D-ribitylimino)-5,6-dihydrouracil + S-adenosyl-L-methionine = 7,8-didemethyl-8-hydroxy-5-deazariboflavin + 5'-deoxyadenosine + L-methionine + NH4(+) + H(+) [RHEA:55204]
